S-adenosylmethioninamine biosynthesis in Genlisea aurea

Class: Amine and polyamine biosynthesis. Proteins placed by automatic annotation (unreviewed entries).

Sub-pathway: S-adenosylmethioninamine from S-adenosyl-L-methionine
Step 1 of 1: adenosylmethionine decarboxylase (EC 4.1.1.50). Genes: M569_05232 (S8CRV5), M569_07018 (S8CSA5), M569_12531 (S8DHD8)
  S-adenosyl-L-methionine + H(+) = S-adenosyl 3-(methylsulfanyl)propylamine + CO2 [RHEA:15981]
